Organism: Beta vulgaris
Source: MapMan bin assignment (PLAZA 5.0)

Genes assigned to this bin (1):
- EL10Ac8g20417

MapMan bin: Amino acid metabolism > biosynthesis > glutamate family > arginine and ornithine transporter
Identifier: 4.1.1.3
Parent bin: Amino acid metabolism > biosynthesis > glutamate family
